Carbohydrate-active enzymes of one genome, by CAZy family (locus or protein name [GenBank protein]).
Glycoside Hydrolases (GH) in 45 proteins; GlycosylTransferases (GT) in 82 proteins; Carbohydrate Esterases (CE) in 7 proteins; Carbohydrate-Binding Modules (CBM) in 4 proteins

GH3 (2): MLTONO_0910 [BAV45813.1]; MLTONO_p0083 [BAV52553.1]
GH4 (2): MLTONO_5599 [BAV50501.1]; MLTONO_5594 [BAV50496.1]
GH5 (2): MLTONO_1832 [BAV46735.1]; MLTONO_3609 [BAV48512.1]
GH13 (2): MLTONO_4614 [BAV49517.1]; MLTONO_6909 [BAV51811.1]
GH15 (1): MLTONO_3831 [BAV48734.1]
GH16 (2): MLTONO_4748 [BAV49651.1]; MLTONO_2350 [BAV47253.1]
GH19 (1): MLTONO_5123 [BAV50025.1]
GH23 (11): MLTONO_5988 (fragment) [BAV50890.1]; MLTONO_1318 [BAV46221.1]; MLTONO_p0349 [BAV52819.1]; MLTONO_2586 (fragment) [BAV47489.1]; MLTONO_7020 [BAV51922.1]; MLTONO_p0170 [BAV52640.1]; MLTONO_p0345 [BAV52815.1]; MLTONO_3157 (fragment) [BAV48060.1]; MLTONO_3525 [BAV48428.1]; MLTONO_5450 [BAV50352.1]; MLTONO_2313 [BAV47216.1]
GH25 (5): MLTONO_6770 [BAV51672.1]; MLTONO_1815 [BAV46718.1]; MLTONO_0101 [BAV45004.1]; MLTONO_7023 [BAV51925.1]; MLTONO_1328 [BAV46231.1]
GH26 (1): MLTONO_7128 [BAV52030.1]
GH63 (1): MLTONO_6610 [BAV51512.1]
GH102 (1): MLTONO_4097 [BAV49000.1]
GH103 (4): MLTONO_2813 [BAV47716.1]; MLTONO_1329 [BAV46232.1]; MLTONO_3955 [BAV48858.1]; MLTONO_4948 [BAV49850.1]
GH108 (1): MLTONO_1499 [BAV46402.1]
GH127 (1): MLTONO_1983 [BAV46886.1]
GH144 (1): MLTONO_4726 [BAV49629.1]
GH176 (1): MLTONO_0627 [BAV45530.1]
GHnc (2): MLTONO_1390 [BAV46293.1]; MLTONO_2745 [BAV47648.1]
GT1 (4): MLTONO_6289 [BAV51191.1]; MLTONO_3821 [BAV48724.1]; MLTONO_6287 [BAV51189.1]; MLTONO_3814 [BAV48717.1]
GT2 (23): MLTONO_1720 [BAV46623.1]; MLTONO_4604 [BAV49507.1]; MLTONO_0986 [BAV45889.1]; MLTONO_6138 [BAV51040.1]; MLTONO_4231 [BAV49134.1]; MLTONO_6843 [BAV51745.1]; MLTONO_4605 [BAV49508.1]; MLTONO_4309 [BAV49212.1]; MLTONO_2330 (fragment) [BAV47233.1]; MLTONO_7074 [BAV51976.1]; MLTONO_4603 [BAV49506.1]; MLTONO_2861 [BAV47764.1]; MLTONO_2699 [BAV47602.1]; MLTONO_1721 [BAV46624.1]; MLTONO_4759 [BAV49662.1]; MLTONO_4746 [BAV49649.1]; MLTONO_5688 [BAV50590.1]; MLTONO_5075 [BAV49977.1]; MLTONO_7129 [BAV52031.1]; MLTONO_0006 [BAV44909.1]; MLTONO_5432 [BAV50334.1]; MLTONO_4758 [BAV49661.1]; MLTONO_4757 [BAV49660.1]
GT2+GT32 (1): MLTONO_6137 [BAV51039.1]
GT4 (22): MLTONO_3974 [BAV48877.1]; MLTONO_6879 [BAV51781.1]; MLTONO_p0137 [BAV52607.1]; MLTONO_1673 [BAV46576.1]; MLTONO_p0136 (fragment) [BAV52606.1]; MLTONO_1830 (fragment) [BAV46733.1]; MLTONO_2660 [BAV47563.1]; MLTONO_4752 [BAV49655.1]; MLTONO_0628 [BAV45531.1]; MLTONO_7227 [BAV52129.1]; MLTONO_2191 [BAV47094.1]; MLTONO_2187 (fragment) [BAV47090.1]; MLTONO_1831 [BAV46734.1]; MLTONO_1501 [BAV46404.1]; MLTONO_p0135 [BAV52605.1]; MLTONO_2412 [BAV47315.1]; MLTONO_6281 [BAV51183.1]; MLTONO_6883 [BAV51785.1]; MLTONO_6888 (fragment) [BAV51790.1]; MLTONO_6882 [BAV51784.1]; MLTONO_6288 [BAV51190.1]; MLTONO_7495 (fragment) [BAV52397.1]
GT4+GT4 (1): MLTONO_6880 (fragment) [BAV51782.1]
GT4+GT4+GT2 (1): MLTONO_4307 [BAV49210.1]
GT5 (1): MLTONO_6906 [BAV51808.1]
GT9 (2): MLTONO_2338 [BAV47241.1]; MLTONO_2339 [BAV47242.1]
GT19 (1): MLTONO_0573 [BAV45476.1]
GT20 (1): MLTONO_0626 [BAV45529.1]
GT21 (1): MLTONO_5061 [BAV49963.1]
GT25 (4): MLTONO_7525 (fragment) [BAV52427.1]; MLTONO_3852 [BAV48755.1]; MLTONO_4806 (fragment) [BAV49709.1]; MLTONO_0391 (fragment) [BAV45294.1]
GT26 (1): MLTONO_5690 [BAV50592.1]
GT28 (1): MLTONO_1307 [BAV46210.1]
GT30 (1): MLTONO_7343 [BAV52245.1]
GT32+GT62 (1): MLTONO_4723 [BAV49626.1]
GT35 (1): MLTONO_6903 [BAV51805.1]
GT51 (5): MLTONO_0183 [BAV45086.1]; MLTONO_6964 [BAV51866.1]; MLTONO_1398 [BAV46301.1]; MLTONO_3019 [BAV47922.1]; MLTONO_3508 [BAV48411.1]
GT84+GH189+GH94 (1): MLTONO_7388 [BAV52290.1]
GT114 (1): MLTONO_4722 [BAV49625.1]
GT119 (1): MLTONO_1308 [BAV46211.1]
GT121 (2): MLTONO_6892 [BAV51794.1]; MLTONO_2196 [BAV47099.1]
GTnc (2): MLTONO_4724 [BAV49627.1]; MLTONO_6740 [BAV51642.1]
CE4 (4): MLTONO_5777 [BAV50679.1]; MLTONO_5798 [BAV50700.1]; MLTONO_5438 [BAV50340.1]; MLTONO_4632 [BAV49535.1]
CE7 (1): MLTONO_5742 [BAV50644.1]
CE9 (1): MLTONO_4254 [BAV49157.1]
CE11 (1): MLTONO_1300 [BAV46203.1]
CBM48+GH13 (2): MLTONO_6908 [BAV51810.1]; MLTONO_6904 [BAV51806.1]
CBM50 (1): MLTONO_7078 [BAV51980.1]
CBM50+CBM50 (1): MLTONO_0901 [BAV45804.1]

The entry described above is Mesorhizobium loti TONO.